188915.3 (emmamglass/ProbioticsAndWomensHealth): Lipopolysaccharide biosynthesis
Organism: Mycobacterium engbaekii
4 reactions and 4 genes.
The model file names no subsystems; reactions are grouped by the subsystem or pathway that their identifiers have in BiGG, VMH, KEGG or MetaCyc, so a group may be only a fragment of its pathway.
Gene identifiers with a prefix, such as gme:Gmet_1688, appear to be sequence matches in KEGG and can belong to other species.

1. LAUROYLACYLTRAN-RXN, EC 2.3.1.-, 2.3.1.241
   kdo2-lipid iva + Dodecanoyl-ACP <-> Lauroyl-KDO2-lipid IV(A) + ACP  (cytosol)
   Genes: gme:Gmet_1688

2. Udp-2,3-Bis(3-Hydroxytetradecanoyl)Glucosamine:2,3-Bis-(3-Hydroxytetradecanoyl)-Alpha-D-Glucosaminyl-1-Phosphate 2,3-Bis(3-Hydroxytetradecanoyl)-Glucosaminyltransferase, EC 2.4.1.182
   UDP-2,3-bis(3-hydroxytetradecanoyl)glucosamine + Lipid X <-> Lipid A disaccharide + UDP  (cytosol)
   Genes: bacc:BRDCF_p905

3. Lipid-A 4'-Kinase, EC 2.7.1.130
   Lipid A disaccharide + ATP <-> Lipid IV(A) + ADP + H+  (cytosol)
   Genes: vei:Veis_4893

4. LpxC deacetylase, EC 3.5.1.108
   UDP-3-O-(beta-hydroxymyristoyl)-N-acetylglucosamine + H2O <-> UDP-3-O-(beta-hydroxymyristoyl)-D-glucosamine + Acetate  (cytosol)
   Genes: ote:Oter_4016

Genes: gme:Gmet_1688, vei:Veis_4893, bacc:BRDCF_p905, ote:Oter_4016